ecModel (Yeast-Species-GEMs, ec_Zygosaccharomyces_rouxii_GEM): Taurine and hypotaurine metabolism
Organism: Zygosaccharomyces rouxii
3 reactions and 3 genes.

1. g-glutamyltransferase (r_0457), EC 2.3.2.2, 3.4.19.13
   glutathione + L-alanine -> L-cysteinylglycine + L-gamma-glutamyl-L-alanine  (cytoplasm)
   Genes: C5DWH7_ZYGRC

2. glutamate decarboxylase (No1) (r_0469No1)
   H+ + L-glutamate + 3.6075e-05 prot_C5DYG4 -> CO2 + gamma-aminobutyrate  (cytoplasm)
   Genes: C5DYG4_ZYGRC

3. glutamate dehydrogenase (NAD) (No1) (r_0470No1)
   H2O + L-glutamate + NAD + 1.1574e-05 prot_C5DTM8 -> 2-oxoglutarate + ammonium + H+ + NADH  (cytoplasm)
   Genes: C5DTM8_ZYGRC

Genes: C5DWH7_ZYGRC, C5DYG4_ZYGRC, C5DTM8_ZYGRC